iNP636 (nhungpham1707/Cutaneo_GEM): Pentose phosphate pathway
Organism: Cutaneotrichosporon curvatum
13 reactions and 13 genes.
The model file names no subsystems; reactions are grouped by the subsystem or pathway that their identifiers have in BiGG, VMH, KEGG or MetaCyc, so a group may be only a fragment of its pathway.

reaction | equation | compartment | EC | gene rule | PMID
glucose 6-phosphate dehydrogenase | D-glucose 6-phosphate + NADP(+) → 6-O-phosphono-D-glucono-1,5-lactone + NADPH + H+ | [cytoplasm] | - | g3802.t1 | -
6-phosphogluconolactonase | 6-O-phosphono-D-glucono-1,5-lactone + H2O → 6-phospho-D-gluconate + H+ | [cytoplasm] | - | g2950.t1 | -
phosphogluconate dehydrogenase | 6-phospho-D-gluconate + NADP(+) → CO2 + D-ribulose 5-phosphate + NADPH | [cytoplasm] | - | g348.t1 | -
3,4-dihydroxy-2-butanone-4-phosphate synthase | D-ribulose 5-phosphate → 2-hydroxy-3-oxobutyl phosphate + formate + H+ | [cytoplasm] | - | g523.t1 | -
ribose-5-phosphate isomerase | D-ribulose 5-phosphate ⇌ ribose-5-phosphate | [cytoplasm] | - | g2585.t1 | -
phosphopentomutase | alpha-D-ribose 1-phosphate ⇌ ribose-5-phosphate | [cytoplasm] | - | g6377.t1 | -
transketolase | ribose-5-phosphate + D-xylulose 5-phosphate ⇌ glyceraldehyde 3-phosphate + sedoheptulose 7-phosphate | [cytoplasm] | - | g1810.t1 | -
transaldolase | glyceraldehyde 3-phosphate + sedoheptulose 7-phosphate ⇌ D-erythrose 4-phosphate(2-) + D-fructose 6-phosphate | [cytoplasm] | - | g915.t1 | -
sedoheptulose 1,7-bisphosphate D-glyceraldehyde-3-phosphate-lyase | sedoheptulose 1,7-bisphosphate ⇌ D-erythrose 4-phosphate(2-) + dihydroxyacetone phosphate | [cytoplasm] | - | g7379.t1 | -
transketolase | D-erythrose 4-phosphate(2-) + D-xylulose 5-phosphate ⇌ D-fructose 6-phosphate + glyceraldehyde 3-phosphate | [cytoplasm] | - | g1810.t1 | -
phosphoribosylpyrophosphate synthetase | ribose-5-phosphate + ATP → PRPP + AMP + H+ | [cytoplasm] | - | (g6249.t1 and g6249.t1) or (g3566.t1 and g6249.t1) | -
ribulose 5-phosphate 3-epimerase | D-ribulose 5-phosphate ⇌ D-xylulose 5-phosphate | [cytoplasm] | - | g1178.t1 | -
ribokinase | ATP + D-ribose → ADP + ribose-5-phosphate + H+ | [cytoplasm] | - | g2632.t1 | -

Genes: g523.t1, g2950.t1, g3802.t1, g348.t1, g6377.t1, g2632.t1, g2585.t1, g1178.t1, g7379.t1, g915.t1, g1810.t1, g6249.t1, g3566.t1